Metabolic network rhea_LEIMA of Leishmania major: one group of reactions.

- tRNA (guanine(37)-N(1))-methyltransferase: guanosine(37) in tRNA + S-adenosyl-L-methionine <=> N(1)-methylguanosine(37) in tRNA + S-adenosyl-L-homocysteine [generic compartment 1]. Genes: LMJF_16_0310
- thymidylate synthase: (6R)-5,10-methylene-5,6,7,8-tetrahydrofolate + dUMP <=> dTMP + 7,8-dihydrofolate [generic compartment 1]. Genes: LmjF06.0860
- methyltransferase cap1: S-adenosyl-L-homocysteine + a 5'-end (N(7)-methyl 5'-triphosphoguanosine)-(2'-O-methyl-ribonucleoside) in mRNA <=> a 5'-end (N(7)-methyl 5'-triphosphoguanosine)-ribonucleoside in mRNA + S-adenosyl-L-methionine [generic compartment 1]. Genes: LMJF_36_6660

Group: Transferases: transferring one-carbon groups (EC 2.1)
